A KEGG organism pathway
Organism: Dermatophagoides farinae (American house dust mite) (Eukaryotes > Animals > other Arthropods > Chelicerates)
The steps and any description are KEGG's general ones. This genome's genes are matched to them by orthology.
Only part of this genome's gene assignments is listed here.

[Reactions]
  Selenate => Adenylyl selenate. ATP + Selenate <=> Diphosphate + Adenylyl selenate (R04929, EC 2.7.7.4). Catalysed by 3'-phosphoadenosine 5'-phosphosulfate synthase: Papss (124495443).
  Se-Methyl-L-selenocysteine => Methaneselenol. Se-Methyl-L-selenocysteine + H2O <=> Pyruvate + Ammonia + Methaneselenol (R09366, EC 4.4.1.1, 4.4.1.13). Catalysed by kynurenine---oxoglutarate transaminase / cysteine-S-conjugate beta-lyase / glutamine---phenylpyruvate transaminase: Kyat (124491826); cystathionine gamma-lyase: Cth (124499102).
  Se-Methyl-L-selenocysteine => Methylselenopyruvate. Se-Methyl-L-selenocysteine + 4-Methylthio-2-oxobutanoic acid <=> Methylselenopyruvate + L-Methionine (R09373, EC 2.6.1.-). Catalysed by kynurenine---oxoglutarate transaminase / cysteine-S-conjugate beta-lyase / glutamine---phenylpyruvate transaminase: Kyat.
  L-Selenocystathionine => Selenohomocysteine. L-Selenocystathionine + H2O <=> Selenohomocysteine + Ammonia + Pyruvate (R04941, EC 4.4.1.13). Catalysed by kynurenine---oxoglutarate transaminase / cysteine-S-conjugate beta-lyase / glutamine---phenylpyruvate transaminase: Kyat.
  Selenohomocysteine => L-Selenomethionine. Selenohomocysteine + 5-Methyltetrahydropteroyltri-L-glutamate <=> L-Selenomethionine + Tetrahydropteroyltri-L-glutamate (R09365, EC 2.1.1.13). Catalysed by 5-methyltetrahydrofolate--homocysteine methyltransferase: 124499577.
  L-Selenomethionine => Methaneselenol. L-Selenomethionine + H2O <=> Methaneselenol + Ammonia + 2-Oxobutanoate (R04770, EC 4.4.1.1). Catalysed by cystathionine gamma-lyase: Cth.
  L-Selenomethionine => Selenomethionyl-tRNA(Met). ATP + L-Selenomethionine + tRNA(Met) <=> AMP + Diphosphate + Selenomethionyl-tRNA(Met) (R04773, EC 6.1.1.10). Catalysed by methionyl-tRNA synthetase: MetRS-m (124492189), MetRS (124495819).
  Selenite => Hydrogen selenide. Hydrogen selenide + 3 NADP+ + 3 H2O <=> Selenite + 3 NADPH + 5 H+ (R03596, EC 1.8.1.9). Catalysed by thioredoxin reductase (NADPH): 124496004.
  Methylselenic acid => Methaneselenol. 2 NADPH + 2 H+ + Methylselenic acid <=> 2 NADP+ + 2 H2O + Methaneselenol (R09372, EC 1.8.1.9). Catalysed by thioredoxin reductase (NADPH): 124496004.

This pathway is Selenocompound metabolism - Dermatophagoides farinae (American house dust mite).
KEGG pathway dfr00450
Class: Metabolism > Metabolism of other amino acids
